Pyrimidine degradation in Olsenella uli DSM 7084

Genome GCF_000143845.1 (Actinomycetota); 4 of 7 orthologous groups present.

- PncA, Ureidoacrylate amidohydrolase (COG1335; EC 3.5.1.110): OLSU_RS06245 (WP_013252108.1, 196 aa)
  (1) (Z)-3-ureidoacrylate + H2O + H(+) = (Z)-3-aminoacrylate + NH4(+) + CO2. (2) (Z)-2-methylureidoacrylate + H2O + H(+) = (Z)-2-methylaminoacrylate + NH4(+) + CO2
- RidA, Enamine deaminase RidA (COG0251; EC 3.5.99.10): OLSU_RS04705 (WP_013251802.1, 126 aa)
  (1) 2-iminobutanoate + H2O = 2-oxobutanoate + NH4(+). (2) 2-iminopropanoate + H2O = pyruvate + NH4(+)
- NfnB, Malonic semialdehyde reductase (COG0778; EC 1.1.1.298): OLSU_RS01925 (WP_013251263.1, 170 aa), OLSU_RS07520 (WP_013252357.1, 227 aa)
  3-hydroxypropanoate + NADP(+) = 3-oxopropanoate + NADPH + H(+)
- RutF, NADH-flavin reductase (COG1853; EC 1.5.1.42): OLSU_RS01640 (WP_013251204.1, 201 aa)
  FMNH2 + NAD(+) = FMN + NADH + 2 H(+)
Not found in this genome: SsuD (COG2141), YdfG (COG4221), UraA (COG2233)
